Organism: Olea europaea
Source: MapMan bin assignment (PLAZA 5.0)

Genes assigned to this bin (7):
Oeu033260.1, Oeu020199.5, Oeu063093.1, Oeu008932.1, Oeu003851.1, Oeu045010.1, Oeu044684.1

MapMan bin: Protein homeostasis > ubiquitin-proteasome system > ubiquitin-fold protein deconjugation > ubiquitin deconjugation > UBP deubiquitinase activities > deubiquitinase (UBP12-13)
Identifier: 19.2.3.1.1.5
Parent bin: Protein homeostasis > ubiquitin-proteasome system > ubiquitin-fold protein deconjugation > ubiquitin deconjugation > UBP deubiquitinase activities
